# Polyketide sugar unit biosynthesis - Pseudodesulfovibrio cashew
KEGG pathway psel00523
Organism: Pseudodesulfovibrio cashew (Prokaryotes > Bacteria > Thermodesulfobacteriota > Pseudodesulfovibrio)
Projected from a reference pathway through KEGG orthologs, so not all of it need apply to this organism.
Class: Metabolism > Metabolism of terpenoids and polyketides

dTDP-L-Rha biosynthesis, Glc-1P => dTDP-L-Rha (module M00793, complete in this genome):
1. D-Glucose 1-phosphate => dTDP-glucose. dTTP + D-Glucose 1-phosphate <=> Diphosphate + dTDP-glucose (R02328, EC 2.7.7.24). Catalysed by glucose-1-phosphate thymidylyltransferase: rfbA (GM415_12590).
2. dTDP-glucose => dTDP-4-oxo-6-deoxy-D-glucose. dTDP-glucose <=> dTDP-4-oxo-6-deoxy-D-glucose + H2O (R06513, EC 4.2.1.46). Catalysed by dTDP-glucose 4,6-dehydratase: rfbB (GM415_12780).
3. dTDP-4-oxo-6-deoxy-D-glucose <=> dTDP-4-dehydro-beta-L-rhamnose (R06514, EC 5.1.3.13). Catalysed by dTDP-4-dehydrorhamnose 3,5-epimerase: rfbC (GM415_15890).
4. dTDP-4-dehydro-beta-L-rhamnose => dTDP-L-rhamnose. dTDP-L-rhamnose + NADP+ <=> dTDP-4-dehydro-beta-L-rhamnose + NADPH + H+ (R02777, EC 1.1.1.133). Catalysed by dTDP-4-dehydrorhamnose reductase: GM415_04325, rfbD (GM415_12775).

Modules complete in this genome:
dTDP-L-Rha biosynthesis, Glc-1P => dTDP-L-Rha (M00793)
